Propanoyl-CoA degradation in Celeribacter indicus

Class: Metabolic intermediate metabolism. Proteins placed by automatic annotation (unreviewed entries).

Sub-pathway: succinyl-CoA from propanoyl-CoA
Step 1 of 3: propionyl-CoA carboxylase (EC 6.4.1.3). Genes: P73_3371 (A0A0B5E503)
  propanoyl-CoA + hydrogencarbonate + ATP = (S)-methylmalonyl-CoA + ADP + phosphate + H(+) [RHEA:23720]
